IMP biosynthesis via de novo pathway in Thermosinus thermophiluss DSM 23256

Class: Purine metabolism. Proteins placed by automatic annotation (unreviewed entries).

Sub-pathway: IMP from 5-formamido-1-(5-phospho-D-ribosyl)imidazole-4-carboxamide
Step 1 of 1: IMP cyclohydrolase (EC 3.5.4.10); phosphoribosylaminoimidazolecarboxamide formyltransferase (EC 2.1.2.3). Genes: purH (SAMN05660235_02425, A0A1G7N6E1)
  IMP + H2O = 5-formamido-1-(5-phospho-D-ribosyl)imidazole-4-carboxamide [RHEA:18445]
  (6R)-10-formyltetrahydrofolate + 5-amino-1-(5-phospho-beta-D-ribosyl)imidazole-4-carboxamide = 5-formamido-1-(5-phospho-D-ribosyl)imidazole-4-carboxamide + (6S)-5,6,7,8-tetrahydrofolate [RHEA:22192]

Sub-pathway: N(1)-(5-phospho-D-ribosyl)glycinamide from 5-phospho-alpha-D-ribose 1-diphosphate
Step 1 of 2: amidophosphoribosyltransferase (EC 2.4.2.14). Genes: purF (SAMN05660235_02428, A0A1G7N8J9)
  5-phospho-beta-D-ribosylamine + L-glutamate + diphosphate = 5-phospho-alpha-D-ribose 1-diphosphate + L-glutamine + H2O [RHEA:14905]
Step 2 of 2: phosphoribosylamine--glycine ligase (EC 6.3.4.13). Genes: purD (SAMN05660235_02424, A0A1G7N678)
  5-phospho-beta-D-ribosylamine + glycine + ATP = N(1)-(5-phospho-beta-D-ribosyl)glycinamide + ADP + phosphate + H(+) [RHEA:17453]

Sub-pathway: N(2)-formyl-N(1)-(5-phospho-D-ribosyl)glycinamide from N(1)-(5-phospho-D-ribosyl)glycinamide (10-formyl THF route)
Step 1 of 1: phosphoribosylglycinamide formyltransferase 1 (EC 2.1.2.2). Genes: purN (SAMN05660235_02426, A0A1G7N8F7)
  N(1)-(5-phospho-beta-D-ribosyl)glycinamide + (6R)-10-formyltetrahydrofolate = N(2)-formyl-N(1)-(5-phospho-beta-D-ribosyl)glycinamide + (6S)-5,6,7,8-tetrahydrofolate + H(+) [RHEA:15053]

Sub-pathway: 5-amino-1-(5-phospho-D-ribosyl)imidazole from N(2)-formyl-N(1)-(5-phospho-D-ribosyl)glycinamide
Step 2 of 2: phosphoribosylformylglycinamidine cyclo-ligase (EC 6.3.3.1). Genes: purM (SAMN05660235_02427, A0A1G7N6T7)
  2-formamido-N(1)-(5-O-phospho-beta-D-ribosyl)acetamidine + ATP = 5-amino-1-(5-phospho-beta-D-ribosyl)imidazole + ADP + phosphate + H(+) [RHEA:23032]

Sub-pathway: 5-amino-1-(5-phospho-D-ribosyl)imidazole-4-carboxylate from 5-amino-1-(5-phospho-D-ribosyl)imidazole (N5-CAIR route)
Step 2 of 2: 5-(carboxyamino)imidazole ribonucleotide mutase (EC 5.4.99.18). Genes: purE (SAMN05660235_02430, A0A1G7N6U6)
  5-carboxyamino-1-(5-phospho-D-ribosyl)imidazole + H(+) = 5-amino-1-(5-phospho-D-ribosyl)imidazole-4-carboxylate [RHEA:13193]

Sub-pathway: 5-amino-1-(5-phospho-D-ribosyl)imidazole-4-carboxamide from 5-amino-1-(5-phospho-D-ribosyl)imidazole-4-carboxylate
Step 1 of 2: phosphoribosylaminoimidazolesuccinocarboxamide synthase (EC 6.3.2.6). Genes: purC (SAMN05660235_02429, A0A1G7N6Y4)
  5-amino-1-(5-phospho-D-ribosyl)imidazole-4-carboxylate + L-aspartate + ATP = (2S)-2-[5-amino-1-(5-phospho-beta-D-ribosyl)imidazole-4-carboxamido]succinate + ADP + phosphate + 2 H(+) [RHEA:22628]
Step 2 of 2: adenylosuccinate lyase (EC 4.3.2.2). Genes: SAMN05660235_01557 (A0A1G7KZU3)
  (2S)-2-[5-amino-1-(5-phospho-beta-D-ribosyl)imidazole-4-carboxamido]succinate = 5-amino-1-(5-phospho-beta-D-ribosyl)imidazole-4-carboxamide + fumarate [RHEA:23920]
  N(6)-(1,2-dicarboxyethyl)-AMP = fumarate + AMP [RHEA:16853]
